# Vibrio anguillarum 90-11-287

Carbohydrate-active enzymes of this genome, by CAZy family (locus or protein name [GenBank protein]).
Taxonomy ID: 55601
Lineage: cellular organisms; Bacteria; Pseudomonadati; Pseudomonadota; Gammaproteobacteria; Vibrionales; Vibrionaceae; Vibrio
Glycoside Hydrolases (GH) in 38 proteins; GlycosylTransferases (GT) in 28 proteins; Carbohydrate Esterases (CE) in 3 proteins; Auxiliary Activitys (AA) in 1 proteins; Carbohydrate-Binding Modules (CBM) in 19 proteins

GH1 (1): QR76_07375 [AQM35322.1]
GH2 (1): QR76_00425 (LacZ) [AQM32852.1]
GH3 (2): QR76_15300 [AQM35733.1]; QR76_11175 [AQM34884.1]
GH9 (1): QR76_11675 [AQM34976.1]
GH13 (5): QR76_14510 [AQM35581.1]; QR76_09400 [AQM34545.1]; QR76_16305 [AQM35926.1]; QR76_16455 [AQM35952.1]; QR76_10305 [AQM34717.1]
GH18 (1): QR76_13745 [AQM35436.1]
GH18+CBM5 (1): QR76_16155 [AQM35896.1]
GH19+CBM5 (1): QR76_10840 [AQM34819.1]
GH20 (2): QR76_04450 [AQM33609.1]; QR76_11685 [AQM34978.1]
GH23 (3): QR76_11140 [AQM34877.1]; QR76_10505 [AQM34755.1]; QR76_12675 [AQM35155.1]
GH23+CBM50+CBM50+CBM50 (1): QR76_04375 [AQM33595.1]
GH32 (1): QR76_07035 [AQM34096.1]
GH36 (1): QR76_08630 [AQM34397.1]
GH73 (1): QR76_04565 [AQM33631.1]
GH77 (1): QR76_15460 [AQM35763.1]
GH94 (1): QR76_11690 [AQM34979.1]
GH102 (1): QR76_04020 [AQM33528.1]
GH103 (1): QR76_09455 [AQM34554.1]
GH108 (1): QR76_18080 [AQM36251.1]
GH133 (1): QR76_16290 [AQM35923.1]
GHnc (2): QR76_07825 [AQM34244.1]; QR76_15980 [AQM35864.1]
GT1 (1): QR76_03250 [AQM33382.1]
GT2 (8): QR76_01900 [AQM33125.1]; QR76_01915 [AQM33128.1]; QR76_01735 [AQM33095.1]; QR76_01910 [AQM33127.1]; QR76_10250 [AQM34706.1]; QR76_01720 [AQM33092.1]; QR76_01875 [AQM33120.1]; QR76_05760 [AQM35311.1]
GT4 (3): QR76_01990 [AQM33143.1]; QR76_02005 [AQM33146.1]; QR76_10235 [AQM34703.1]
GT4+CE4 (1): QR76_01780 [AQM33103.1]
GT5 (1): QR76_08785 [AQM34426.1]
GT9 (3): QR76_01715 [AQM33091.1]; QR76_01770 [AQM35286.1]; QR76_01725 [AQM33093.1]
GT19 (1): QR76_04330 [AQM33588.1]
GT26 (1): QR76_10210 [AQM34698.1]
GT28 (1): QR76_03650 [AQM33459.1]
GT30 (1): QR76_01755 [AQM33099.1]
GT32 (1): QR76_01760 [AQM33100.1]
GT35 (1): QR76_15465 [AQM35764.1]
GT51 (2): QR76_11755 [AQM34992.1]; QR76_02495 [AQM33239.1]
GT119 (2): QR76_03645 [AQM33458.1]; QR76_10125 [AQM34681.1]
GT121 (1): QR76_01775 [AQM33102.1]
CE9 (1): QR76_09925 [AQM34643.1]
CE11 (1): QR76_03675 [AQM33464.1]
AA10+CBM5 (1): QR76_15190 [AQM35712.1]
CBM4+GH9 (1): QR76_09755 [AQM34612.1]
CBM5 (1): QR76_00085 [AQM32791.1]
CBM5+CBM73+GH18 (1): QR76_09440 [AQM34551.1]
CBM5+GH18 (1): QR76_13995 [AQM35483.1]
CBM34+GH13 (1): QR76_17100 [AQM36078.1]
CBM41+CBM48+GH13+GH13 (1): QR76_06745 [AQM34041.1]
CBM48+GH13 (2): QR76_16275 [AQM35920.1]; QR76_15455 [AQM35762.1]
CBM50 (2): QR76_00710 [AQM32905.1]; QR76_12095 [AQM35352.1]
CBM50+CBM50+CBM50 (1): QR76_13165 [AQM35248.1]
CBM69 (1): QR76_17070 [AQM36072.1]
CBM73+GH18 (1): QR76_01625 [AQM33074.1]